Organism: Pontibacter akesuensis. Proteins placed by automatic annotation (unreviewed entries).

Member: aldose 1-epimerase (EC 5.1.3.3). Genes: SAMN04487941_2732 (A0A1I7JCY5)
  alpha-D-glucose = beta-D-glucose [RHEA:10264]

Pathway: hexose metabolism (carbohydrate metabolism) in Pontibacter akesuensis.
